A KEGG organism pathway
Organism: Enoplosus armatus (old wife) (Eukaryotes > Animals > Fishes > other Teleostei)
Genes are placed on KEGG's reference pathway by orthology. The organism may not use every step.
Only part of this genome's gene assignments is listed here.

Reaction sequence 1 (genes listed for only part of it):
1) Acetyl-CoA <=> Acetoacetyl-CoA. 2 Acetyl-CoA <=> CoA + Acetoacetyl-CoA (R00238, EC 2.3.1.9). Catalysed by acetyl-CoA C-acetyltransferase: acat1 (139294902), acat2 (139301983).
2) Acetoacetyl-CoA + Acetyl-CoA => (S)-3-Hydroxy-3-methylglutaryl-CoA. (S)-3-Hydroxy-3-methylglutaryl-CoA + CoA <=> Acetyl-CoA + H2O + Acetoacetyl-CoA (R01978, EC 2.3.3.10). Catalysed by hydroxymethylglutaryl-CoA synthase: hmgcs1 (139301506).
3) (S)-3-Hydroxy-3-methylglutaryl-CoA => Acetoacetate + Acetyl-CoA. (S)-3-Hydroxy-3-methylglutaryl-CoA <=> Acetyl-CoA + Acetoacetate (R01360, EC 4.1.3.4). Catalysed by hydroxymethylglutaryl-CoA lyase: hmgcll1 (139294350), hmgcl (139297521).
4) Acetoacetate <=> (R)-3-Hydroxybutanoate. (R)-3-Hydroxybutanoate + NAD+ <=> Acetoacetate + NADH + H+ (R01361, EC 1.1.1.30). Catalysed by 3-hydroxybutyrate dehydrogenase: bdh1 (139303978).
5) From the product of step 3: Acetoacetate => Acetone. Reaction R01366.

Reaction sequence 2 (genes listed for only part of it):
1) L-Glutamate => 4-Aminobutanoate. Reaction R00261.
2) 4-Aminobutanoate <=> Succinate semialdehyde. 4-Aminobutanoate + 2-Oxoglutarate <=> Succinate semialdehyde + L-Glutamate (R01648, EC 2.6.1.19). Catalysed by 4-aminobutyrate aminotransferase / (S)-3-amino-2-methylpropionate transaminase: abat (139300154).
3) Succinate semialdehyde => Succinate. Succinate semialdehyde + NAD+ + H2O <=> Succinate + NADH + H+ (R00713, EC 1.2.1.24). Catalysed by succinate-semialdehyde dehydrogenase: aldh5a1 (139290562).

Further reactions:
* Acetoacetate <=> Acetoacetyl-CoA. Succinyl-CoA + Acetoacetate <=> Succinate + Acetoacetyl-CoA (R00410, EC 2.8.3.5). Catalysed by 3-oxoacid CoA-transferase: oxct1a (139284050).
* Acetoacetate => Acetoacetyl-CoA. ATP + Acetoacetate + CoA <=> AMP + Diphosphate + Acetoacetyl-CoA (R01357, EC 6.2.1.16). Catalysed by acetoacetyl-CoA synthetase: aacs (139284366).
* Butanoyl-CoA => Crotonoyl-CoA. Butanoyl-CoA + FAD <=> FADH2 + Crotonoyl-CoA (R01175, EC 1.3.8.1). Catalysed by butyryl-CoA dehydrogenase: acads (139301468).
* Crotonoyl-CoA <=> (S)-3-Hydroxybutanoyl-CoA. (S)-3-Hydroxybutanoyl-CoA <=> Crotonoyl-CoA + H2O (R03026, EC 4.2.1.17). Catalysed by enoyl-CoA hydratase: echs1 (139294097); enoyl-CoA hydratase / 3-hydroxyacyl-CoA dehydrogenase / 3,2-trans-enoyl-CoA isomerase: ehhadh (139292451); enoyl-CoA hydratase / long-chain 3-hydroxyacyl-CoA dehydrogenase: hadhab (139297347), hadhaa (139302654).
* (S)-3-Hydroxybutanoyl-CoA <=> Acetoacetyl-CoA. (S)-3-Hydroxybutanoyl-CoA + NAD+ <=> Acetoacetyl-CoA + NADH + H+ (R01975, EC 1.1.1.35). Catalysed by 3-hydroxyacyl-CoA dehydrogenase: hadh (139296186); enoyl-CoA hydratase / 3-hydroxyacyl-CoA dehydrogenase / 3,2-trans-enoyl-CoA isomerase: ehhadh.
* 2-Oxoglutarate => 2-Hydroxyglutarate. 2-Hydroxyglutarate + FAD <=> 2-Oxoglutarate + FADH2 (R03534, EC 1.1.99.2). Catalysed by 2-hydroxyglutarate dehydrogenase: l2hgdh (139297841).

This pathway is Butanoate metabolism - Enoplosus armatus (old wife).
KEGG pathway earm00650
Class: Metabolism > Carbohydrate metabolism
